Acetyl-CoA biosynthesis in Schaalia georgiae F0490

Class: Metabolic intermediate biosynthesis. Proteins placed by automatic annotation (unreviewed entries).

Sub-pathway: acetyl-CoA from acetate
Step 1 of 2: acetate kinase (EC 2.7.2.1). Genes: ackA (HMPREF1317_1498, J1HJQ4)
  acetate + ATP = acetyl phosphate + ADP [RHEA:11352]
